MapMan bin: RNA biosynthesis > transcriptional regulation > Homeobox  transcription factor superfamily > transcription factor (HD-ZIP III)
Species: Brassica oleracea
Database: MapMan bin assignment (PLAZA 5.0)
Identifier: 15.5.3.2
Parent bin: RNA biosynthesis > transcriptional regulation > Homeobox  transcription factor superfamily

Genes assigned to this bin (10):
BolC1t00592H, BolC2t07228H, BolC3t19243H, BolC3t20992H, BolC3t21370H, BolC4t22994H, BolC4t27864H, BolC5t31679H, BolC6t35828H, BolC9t58216H
